GDP-glucose biosynthesis in Candidatus Gallimonas intestinavium
Subsystem of SRR22360817_bin.21 (ParkinsonLab/Chicken_microbiome), a genome-scale metabolic model of Candidatus Gallimonas intestinavium. It holds 5 reactions and 2 genes.

- Glucose-1-phosphate <-> D-glucose-6-phosphate in the cytosol. alpha-D-Glucose 1-phosphate 1,6-phosphomutase (EC 5.4.2.2, 2.7.5.1), encoded by k141_183335_21877_23436 or k141_37060_6054_7574.
- Ribose 1-phosphate <-> ribose-5-phosphate in the cytosol. D-Ribose 1,5-phosphomutase (EC 5.4.2.2, 2.7.5.1), encoded by k141_183335_21877_23436 or k141_37060_6054_7574.
- alpha-D-Hexose 1-phosphate <-> alpha-D-Hexose 6-phosphate in the cytosol. alpha-D-Hexose 1-phosphate 1,6-phosphomutase (EC 5.4.2.2, 2.7.5.1), encoded by k141_183335_21877_23436 or k141_37060_6054_7574.
- Glucose-1-phosphate <-> beta-D-Glucose 6-phosphate in the cytosol. alpha-D-glucose 1,6-phosphomutase (EC 5.4.2.2, 2.7.5.1), encoded by k141_183335_21877_23436 or k141_37060_6054_7574.
- Ribose 1-phosphate <-> alpha-D-Ribose 5-phosphate in the cytosol. D-Ribose 1,5-phosphomutase (EC 5.4.2.2, 2.7.5.1), encoded by k141_183335_21877_23436 or k141_37060_6054_7574.